Carbon fixation pathways in prokaryotes in Methanocella paludicola (strain DSM 17711 / JCM 13418 / NBRC 101707 / SANAE)
Subsystem of Path2Models BMID000000141079, a genome-scale metabolic model of Methanocella paludicola (strain DSM 17711 / JCM 13418 / NBRC 101707 / SANAE). It holds 14 reactions and 49 genes.
The model assigns no subsystems; reactions are grouped by the KEGG pathway of their KEGG reaction, so a group may be only a fragment of its pathway. Arrows are two-way because the pipeline did not curate directions.

1. (S)-malate hydro-lyase (fumarate-forming), EC 4.2.1.2
   H2O + fumarate(2-) <-> (S)-malate  (intracellular)
   Genes: MCP_RS02590 [MCP_0508] or MCP_RS02595 [MCP_0509] or MetaCyc_GI7G_522_MONOMER or MetaCyc_GI7G_523_MONOMER

2. (S)-malate:NAD+ oxidoreductase, EC 1.1.1.299, 1.1.1.37, 1.1.1.38
   H(+) + NADH(2-) + oxaloacetate <-> NAD(+) + (S)-malate  (intracellular)

3. Acetyl-CoA:acetyl-CoA C-acetyltransferase, EC 2.3.1.16, 2.3.1.9
   CoA + acetoacetyl-CoA(4-) <-> 2 acetyl-CoA(4-)  (intracellular)
   Genes: MCP_RS13955 [MCP_2748]

4. pyruvate:ferredoxin 2-oxidoreductase (CoA-acetylating), EC 1.2.7.-, 1.2.7.1
   H(+) + CO(2) + reduced ferredoxin + acetyl-CoA(4-) <-> CoA + oxidized ferredoxin + pyruvate  (intracellular)
   Genes: MCP_RS06360 [MCP_1255] or MCP_RS06365 [MCP_1256] or MCP_RS06370 [MCP_1257] or MCP_RS06375 [MCP_1258] or MCP_RS13250 [MCP_2611] or MCP_RS13255 [MCP_2612] or MCP_RS13260 [MCP_2613] or porB [MCP_2614] or MCP_RS04975 [MCP_0970] or pdhA [MCP_1717] or MCP_RS08690 [MCP_1718] or MCP_RS08695 [MCP_1719] or MCP_RS08700 [MCP_1720] or MetaCyc_GI7G_1280_MONOMER or MetaCyc_GI7G_1282_MONOMER or MetaCyc_GI7G_1283_MONOMER or MetaCyc_GI7G_2670_MONOMER or MetaCyc_GI7G_2671_MONOMER or MetaCyc_GI7G_2672_MONOMER

5. 2-oxoglutarate:ferredoxin oxidoreductase (decarboxylating), EC 1.2.7.3
   2 H(+) + CO(2) + 2 reduced ferredoxin + succinyl-CoA(5-) <-> CoA + 2 oxidized ferredoxin + 2-oxoglutarate  (intracellular)
   Genes: MCP_RS04975 [MCP_0970] or MCP_RS08700 [MCP_1720]

6. Isocitrate:NADP+ oxidoreductase (decarboxylating), EC 1.1.1.42
   CO(2) + 2-oxoglutarate + NADPH <-> NADP(+) + isocitrate(3-)  (intracellular)
   Genes: MCP_RS02240 [MCP_0437]

7. formate:NADP+ oxidoreductase, EC 1.2.1.2, 1.2.1.43
   formate + NADP(+) <-> CO(2) + NADPH  (intracellular)
   Genes: MCP_RS07940 [MCP_1569] or fdhF [MCP_1570] or MCP_RS12175 [MCP_2406] or fdhF [MCP_2407] or MetaCyc_GI7G_1605_MONOMER or MetaCyc_GI7G_1606_MONOMER or MetaCyc_GI7G_2458_MONOMER or MetaCyc_GI7G_2459_MONOMER

8. 5,10-methylenetetrahydrofolate:NADP+ oxidoreductase, EC 1.5.1.5
   (6R)-5,10-methylenetetrahydrofolate + NADP(+) <-> (6R)-5,10-methenyltetrahydrofolate + NADPH  (intracellular)

9. 5,10-Methenyltetrahydrofolate 5-hydrolase (decyclizing), EC 3.5.4.9, 6.3.4.3
   H2O + (6R)-5,10-methenyltetrahydrofolate <-> H(+) + 10-formyltetrahydrofolate(2-)  (intracellular)

10. Formate:tetrahydrofolate ligase (ADP-forming), EC 3.5.4.9, 6.3.4.3
   ATP + formate + (6S)-5,6,7,8-tetrahydrofolate <-> 10-formyltetrahydrofolate(2-) + ADP + phosphate  (intracellular)
   Genes: purT [MCP_2477] or purT [MCP_2878]

11. Pyruvate:carbon-dioxide ligase (ADP-forming), EC 6.4.1.1
   pyruvate + ATP + bicarbonate <-> H(+) + oxaloacetate + ADP + phosphate  (intracellular)
   Genes: oadA [MCP_0183] or accC [MCP_0184] or MetaCyc_GI7G_192_MONOMER or MetaCyc_GI7G_193_MONOMER

12. ATP:pyruvate,water phosphotransferase, EC 2.7.9.2
   H2O + pyruvate + ATP <-> 2 H(+) + AMP + phosphoenolpyruvate + phosphate  (intracellular)
   Genes: MCP_RS01310 [MCP_0254] or ppsA [MCP_0398] or ppsA [MCP_1266] or MCP_RS07475 [MCP_1482] or pyk [MCP_1524] or MetaCyc_GI7G_410_MONOMER or MetaCyc_GI7G_1291_MONOMER

13. Acetate:CoA ligase (AMP-forming), EC 6.2.1.1
   diphosphate(3-) + AMP + acetyl-CoA(4-) <-> CoA + acetate + ATP  (intracellular)
   Genes: acsA [MCP_0419] or MCP_RS04805 [MCP_0935] or MetaCyc_GI7G_431_MONOMER or MetaCyc_GI7G_461_MONOMER or MetaCyc_GI7G_462_MONOMER or MetaCyc_GI7G_2979_MONOMER

14. citrate hydro-lyase (cis-aconitate-forming), EC 4.2.1.3, 4.2.1.4
   H2O + cis-aconitate(3-) <-> citrate  (intracellular)